LPS lipid A biosynthesis in Trinickia dinghuensis

Class: Bacterial outer membrane biogenesis. Proteins placed by automatic annotation (unreviewed entries).

Member: UDP-N-acetylglucosamine diphosphorylase (EC 2.7.7.23); glucosamine-1-phosphate N-acetyltransferase (EC 2.3.1.157). Genes: glmU (DWV00_06560, A0A3D8K3J4)
  N-acetyl-alpha-D-glucosamine 1-phosphate + UTP + H(+) = UDP-N-acetyl-alpha-D-glucosamine + diphosphate [RHEA:13509]
  alpha-D-glucosamine 1-phosphate + acetyl-CoA = N-acetyl-alpha-D-glucosamine 1-phosphate + CoA + H(+) [RHEA:13725]
Member: UDP-3-O-(3-hydroxymyristoyl)glucosamine N-acyltransferase (EC 2.3.1.191). Genes: lpxD (DWV00_07935, A0A3D8K3X0)
  a UDP-3-O-[(3R)-3-hydroxyacyl]-alpha-D-glucosamine + a (3R)-hydroxyacyl-[ACP] = a UDP-2-N,3-O-bis[(3R)-3-hydroxyacyl]-alpha-D-glucosamine + holo-[ACP] + H(+) [RHEA:53836]
Member: lipid-A-disaccharide synthase (EC 2.4.1.182). Genes: lpxB (DWV00_07950, A0A3D8K274)
  a lipid X + a UDP-2-N,3-O-bis[(3R)-3-hydroxyacyl]-alpha-D-glucosamine = a lipid A disaccharide + UDP + H(+) [RHEA:67828]
